Threonine and Lysine Metabolism in Aeromicrobium erythreum AR18
Subsystem of EMBL GEMs Aeromicrobium erythreum AR18, a genome-scale metabolic model of Aeromicrobium erythreum AR18. It holds 12 reactions and 16 genes.
The model file names no subsystems; reactions are grouped by the subsystem or pathway that their identifiers have in BiGG, VMH, KEGG or MetaCyc, so a group may be only a fragment of its pathway.

1. Aspartate kinase, EC 2.7.2.4
   L-Aspartate + ATP <-> 4-Phospho-L-aspartate + ADP  (cytosol)
   Genes: WP_067853748.1

2. Aspartate-semialdehyde dehydrogenase, EC 1.2.1.11
   L-Aspartate 4-semialdehyde + NADP+ + Phosphate <-> 4-Phospho-L-aspartate + H+ + NADPH  (cytosol)
   Genes: WP_067853751.1

3. Homoserine dehydrogenase (NADPH), EC 1.1.1.3
   L-Homoserine + NADP+ <-> L-Aspartate 4-semialdehyde + H+ + NADPH  (cytosol)
   Genes: WP_067856245.1

4. Dihydrodipicolinate synthase
   L-Aspartate 4-semialdehyde + Pyruvate -> 2,3-Dihydrodipicolinate + H+ + 2 H2O  (cytosol)
   Genes: WP_067856816.1

5. Dihydrodipicolinate reductase (NADPH), EC 1.3.1.26
   2,3-Dihydrodipicolinate + H+ + NADPH -> NADP+ + 2,3,4,5-Tetrahydrodipicolinate  (cytosol)
   Genes: WP_067856781.1

6. Tetrahydrodipicolinate succinylase, EC 2.3.1.117
   H2O + Succinyl-CoA + 2,3,4,5-Tetrahydrodipicolinate -> CoA + N-Succinyl-2-L-amino-6-oxoheptanedioate  (cytosol)
   Genes: WP_067855759.1

7. Succinyldiaminopimelate transaminase, EC 2.6.1.17
   2-Oxoglutarate + N-Succinyl-LL-2,6-diaminoheptanedioate <-> L-Glutamate + N-Succinyl-2-L-amino-6-oxoheptanedioate  (cytosol)
   Genes: WP_067855047.1 or WP_067859863.1

8. Homoserine kinase, EC 2.7.1.39
   ATP + L-Homoserine -> ADP + H+ + O-Phospho-L-homoserine  (cytosol)
   Genes: WP_067856250.1

9. Threonine synthase, EC 4.2.3.1
   H2O + O-Phospho-L-homoserine -> Phosphate + L-Threonine  (cytosol)
   Genes: WP_067856247.1 or WP_083516190.1

10. Succinyl-diaminopimelate desuccinylase, EC 3.5.1.18
   H2O + N-Succinyl-LL-2,6-diaminoheptanedioate -> LL-2,6-Diaminoheptanedioate + Succinate  (cytosol)
   Genes: WP_067853153.1 or WP_067855773.1 or WP_067857530.1

11. Diaminopimelate epimerase, EC 5.1.1.7
   LL-2,6-Diaminoheptanedioate <-> Meso-2,6-Diaminoheptanedioate  (cytosol)
   Genes: WP_067856897.1

12. Diaminopimelate decarboxylase, EC 4.1.1.20
   Meso-2,6-Diaminoheptanedioate + H+ -> CO2 + L-Lysine  (cytosol)
   Genes: WP_067861439.1